L-phenylalanine biosynthesis in Streptomyces parvus

Class: Amino-acid biosynthesis. Proteins placed by automatic annotation (unreviewed entries).

Sub-pathway: phenylpyruvate from prephenate
Step 1 of 1: prephenate dehydratase (EC 4.2.1.51). Genes: pheA (FY004_19830, A0A5D4J9A8)
  prephenate + H(+) = 3-phenylpyruvate + CO2 + H2O [RHEA:21648]
